Pathway: Th1 and Th2 cell differentiation - Marmota marmota marmota (Alpine marmot)
KEGG pathway mmma04658
Organism: Marmota marmota marmota (Alpine marmot) (Eukaryotes > Animals > Mammals > Rodents)
The steps and any description are KEGG's general ones. This genome's genes are matched to them by orthology.
Class: Organismal Systems > Immune system

Immunity to different classes of microorganisms is orchestrated by separate lineages of effector T helper (TH)-cells, which differentiate from naive CD4+ precursor cells in response to cues provided by antigen presenting cells (APC) and include T helper type 1 (Th1) and Th2. Th1 cells are characterized by the transcription factor T-bet and signal transducer and activator of transcription (STAT) 4, and the production of IFN-gamma. These cells stimulate strong cell-mediated immune responses, particularly against intracellular pathogens. On the other hand, transcription factors like GATA-3 and STAT6 drive the generation of Th2 cells that produce IL-4, IL-5 and IL-13 and are necessary for inducing the humoral response to combat parasitic helminths (type 2 immunity) and isotype switching to IgG1 and IgE. The balance between Th1/Th2 subsets determines the susceptibility to disease states, where the improper development of Th2 cells can lead to allergy, while an overactive Th1 response can lead to autoimmunity.

Interactions and regulation (reference wiring, genes placed by orthology):
- Key: -> activation, -| inhibition, => induced expression, =| repressed expression, --- binding, -+- dissociation, ..> indirect effect, -/- lost interaction, ... state change.
- Dll4 group (Dll4, Dll3, 107153087 [DLL], 107153149 [DLL]) -> Notch3
- Notch3 -> the complex of Maml3/Maml2/Maml1 + Rbpj/Rbpjl; the complex of Nfkb1 + Rela
- the complex of Nfkb1 + Rela => Ifng
- the complex of Maml3/Maml2/Maml1 + Rbpj/Rbpjl => Tbx21
- Ifng -> Ifngr1/Ifngr2
- Ifngr1/Ifngr2 -> Stat1
- Ifngr1/Ifngr2 --- Jak1/Jak2
- Stat1 => Tbx21; Ifng; Il12rb1/Il12rb2
- Il12a/Il12b -> Il12rb1/Il12rb2
- Il12rb1/Il12rb2 -> Stat4
- Il12rb1/Il12rb2 --- Jak2; Tyk2
- Stat4 => Tbx21; Ifng; Il12rb1/Il12rb2
- Cd4 --- Lck
- Lck -> 107154120 [ZAP70]
- 107154120 [ZAP70] -> Lat
- Lat -> Plcg1
- Plcg1 -> D-myo-Inositol 1,4,5-trisphosphate; Diacylglycerol
- Diacylglycerol -> Prkcq
- Prkcq -> Chuk/Ikbkb/Ikbkg (indirect effect)
- Chuk/Ikbkb/Ikbkg phosphorylates Nfkbib/Nfkbia/Nfkbie
- Calcium cation -> Ppp3ca group (Ppp3ca, Ppp3cc, Ppp3cb, Ppp3r1, Ppp3r2)
- Ppp3ca group -> Nfatc2/Nfatc1/Nfatc3 (dephosphorylation)
- Nfatc2/Nfatc1/Nfatc3 => Tbx21; Ifng; Il12rb1/Il12rb2; Gata3; Il2ra; Il4r; Il4; Il2; Il5; Il13
- 107143602 [MHC2] group (107143602 [MHC2], 107143604 [MHC2], 107143767 [MHC2], 107143768 [MHC2], 107143770 [MHC2], 107143774 [MHC2], 107143780 [MHC2], 107143781 [MHC2], 107143799 [MHC2], 107143800 [MHC2], 107144062 [MHC2]) -> Cd247
- Cd247 --- 107154120 [ZAP70]
- Mapk3/Mapk1 -> Fos (phosphorylation)
- Fos => Tbx21; Ifng; Il12rb1/Il12rb2; Gata3; Il2ra; Il4r; Il4; Il2; Il5; Il13
- Nfkb1/Rela -+- Nfkbib/Nfkbia/Nfkbie
- Nfkb1/Rela => Tbx21; Ifng; Il12rb1/Il12rb2; Gata3; Il2ra; Il4r; Il4; Il2; Il5; Il13
- Il2 -> Il2ra/Il2rb/Il2rg
- Il2ra/Il2rb/Il2rg -> Stat5a/107150572 [STAT5B]
- Il2ra/Il2rb/Il2rg --- Jak1/Jak3
- Stat5a/107150572 [STAT5B] => Gata3; Il2ra; Il4r; Il4; Il2
- Mapk14 group (Mapk14, Mapk13, 107134469 [P38], 107134485 [P38], 107160230 [P38]) -> Jun (phosphorylation)
- Jun => Tbx21; Ifng; Il12rb1/Il12rb2; Gata3; Il2ra; Il4r; Il4; Il2; Il5; Il13
- Mapk8 group (Mapk8, Mapk10, Mapk9, 107144171 [JNK]) -> Jun (phosphorylation)
- Il4 -> Il4r
- Il4r -> Stat6
- Il4r --- Jak1/Jak3
- Stat6 => Gata3; Il2ra; Il4r; Il4; Il2
- Gata3 => Gata3; Il2ra; Il4r; Il4; Il2; Il5; Il13
- Gata3 -| Tbx21
- Gata3 =| Il12rb1/Il12rb2
- Tbx21 => Ifng; Il12rb1/Il12rb2
- Tbx21 =| Gata3; Il4
- Tbx21 --- Runx3
- Jag1/Jag2 -> Notch1/Notch2
- Notch1/Notch2 -> the complex of Maml3/Maml2/Maml1 + Rbpj/Rbpjl
- the complex of Maml3/Maml2/Maml1 + Rbpj/Rbpjl => Gata3; Il4

Genes:
- Plcg1 (107138082): 1-phosphatidylinositol 4,5-bisphosphate phosphodiesterase gamma-1 [K01116; EC 3.1.4.11]
- Nfkb1 (107141352): nuclear factor NF-kappa-B p105 subunit isoform X1 [K02580]
- Nfkbib (107151479): NF-kappa-B inhibitor beta [K02581]
- Notch1 (107159127): neurogenic locus notch homolog protein 1 [K02599]
- Ppp3ca (107141348): protein phosphatase 3 catalytic subunit alpha isoform X1 [K04348; EC 3.1.3.16]
- Ppp3cc (107153931): serine/threonine-protein phosphatase 2B catalytic subunit gamma isoform isoform X1 [K04348; EC 3.1.3.16]
- Ppp3cb (107154781): serine/threonine-protein phosphatase 2B catalytic subunit beta isoform isoform X1 [K04348; EC 3.1.3.16]
- Mapk3 (107146562): mitogen-activated protein kinase 3 [K04371; EC 2.7.11.24]
- Mapk1 (107154676): mitogen-activated protein kinase 1 [K04371; EC 2.7.11.24]
- Fos (107149351): protein c-Fos [K04379]
- 107144171: LOW QUALITY PROTEIN: mitogen-activated protein kinase 8-like [K04440; EC 2.7.11.24]
- Mapk8 (107153372): mitogen-activated protein kinase 8 isoform X1 [K04440; EC 2.7.11.24]
- Mapk10 (107153644): mitogen-activated protein kinase 10 isoform X1 [K04440; EC 2.7.11.24]
- Mapk9 (107159793): mitogen-activated protein kinase 9 isoform X1 [K04440; EC 2.7.11.24]
- 107134469: mitogen-activated protein kinase 12 isoform X1 [K04441; EC 2.7.11.24]
- 107134485: mitogen-activated protein kinase 11 [K04441; EC 2.7.11.24]
- Mapk14 (107143838): mitogen-activated protein kinase 14 isoform X1 [K04441; EC 2.7.11.24]
- Mapk13 (107143841): mitogen-activated protein kinase 13 isoform X3 [K04441; EC 2.7.11.24]
- 107160230: mitogen-activated protein kinase 12-like isoform X1 [K04441; EC 2.7.11.24]
- Nfatc1 (107153998): nuclear factor of activated T-cells, cytoplasmic 1 isoform X5 [K04446]
- Jak2 (107148240): tyrosine-protein kinase JAK2 isoform X1 [K04447; EC 2.7.10.2]
- Jun (107141712): transcription factor Jun [K04448]
- Chuk (107149793): inhibitor of nuclear factor kappa-B kinase subunit alpha isoform X1 [K04467; EC 2.7.11.10]
- Ifng (107140076): interferon gamma [K04687]
- Nfkbia (107143750): NF-kappa-B inhibitor alpha [K04734]
- Rela (107156942): transcription factor p65 [K04735]
- Il12rb1 (107145059): interleukin-12 receptor subunit beta-1 [K05063]
- Il12rb2 (107141672): interleukin-12 receptor subunit beta-2 isoform X2 [K05064]
- Il2ra (107150214): interleukin-2 receptor subunit alpha [K05068]
- Il2rb (107139886): interleukin-2 receptor subunit beta isoform X2 [K05069]
- Il2rg (107155679): cytokine receptor common subunit gamma [K05070]
- Il4r (107146879): LOW QUALITY PROTEIN: interleukin-4 receptor subunit alpha [K05071]
- Ifngr1 (107155664): interferon gamma receptor 1 isoform X1 [K05132]
- Ifngr2 (107136144): interferon gamma receptor 2 [K05133]
- Il12a (107143551): interleukin-12 subunit alpha [K05406]
- Il12b (107148164): interleukin-12 subunit beta [K05425]
- Il5 (107148178): interleukin-5 [K05428]
- Il2 (107136571): interleukin-2 [K05429]
- Il4 (107148001): interleukin-4 [K05430]
- Il13 (107148000): interleukin-13 [K05435]
- Lck (107142003): tyrosine-protein kinase Lck isoform X1 [K05856; EC 2.7.10.2]
- Nfkbie (107143962): NF-kappa-B inhibitor epsilon [K05872]
- Dll4 (107138211): delta-like protein 4 [K06051]
- Dll3 (107151739): delta-like protein 3 [K06051]
- 107153087: delta-like protein 1 isoform X1 [K06051]
- 107153149: delta-like protein 1 [K06051]
- Jag1 (107140005): protein jagged-1 isoform X1 [K06052]
- Rbpj (107139166): recombining binding protein suppressor of hairless [K06053]
- Rbpjl (107158431): recombining binding protein suppressor of hairless [K06053]
- Maml3 (107136775): mastermind [K06061]
- Maml2 (107145722): mastermind [K06061]
- Maml1 (107159794): mastermind [K06061]
- Ppp3r1 (107137223): calcineurin subunit B type 1 [K06268]
- Ppp3r2 (107147622): calcineurin subunit B type 2 [K06268]
- 107145809: T-cell surface glycoprotein CD3 delta chain [K06450]
- 107145811: T-cell surface glycoprotein CD3 epsilon chain [K06451]
- 107134962: T-cell surface glycoprotein CD3 gamma chain [K06452]
- Cd247 (107147426): T-cell surface glycoprotein CD3 zeta chain isoform X1 [K06453]
- Cd4 (107154945): T-cell surface glycoprotein CD4 isoform X1 [K06454]
- 107143602: HLA class II histocompatibility antigen, DQ alpha 2 chain-like [K06752]
- 107143604: HLA class II histocompatibility antigen, DP beta 1 chain [K06752]
- 107143767: mamu class II histocompatibility antigen, DR alpha chain [K06752]
- 107143768: HLA class II histocompatibility antigen, DRB1 beta chain-like isoform X1 [K06752]
- 107143770: HLA class II histocompatibility antigen, DRB1 beta chain-like isoform X1 [K06752]
- 107143774: HLA class II histocompatibility antigen, DO beta chain-like isoform X1 [K06752]
- 107143780: HLA class II histocompatibility antigen, DM beta chain [K06752]
- 107143781: HLA class II histocompatibility antigen, DM alpha chain [K06752]
- 107143799: HLA class II histocompatibility antigen, DP alpha 1 chain isoform X1 [K06752]
- 107143800: HLA class II histocompatibility antigen, DO alpha chain isoform X1 [K06752]
- 107144062: HLA class II histocompatibility antigen, DQ beta 1 chain-like [K06752]
- Ikbkb (107159633): inhibitor of nuclear factor kappa-B kinase subunit beta isoform X1 [K07209; EC 2.7.11.10]
- Ikbkg (107160284): NF-kappa-B essential modulator isoform X3 [K07210]
- 107154120: tyrosine-protein kinase ZAP-70 [K07360; EC 2.7.10.2]
- Lat (107146887): linker for activation of T-cells family member 1 isoform X1 [K07362]
- Runx3 (107141551): runt-related transcription factor 3 [K09279]
- Tbx21 (107160038): T-box protein 21 [K10166]
- Jak1 (107141689): tyrosine-protein kinase JAK1 isoform X1 [K11217; EC 2.7.10.2]
- Jak3 (107145057): tyrosine-protein kinase JAK3 isoform X1 [K11218; EC 2.7.10.2]
- Tyk2 (107145176): non-receptor tyrosine-protein kinase TYK2 isoform X1 [K11219; EC 2.7.10.2]
- Stat1 (107138551): signal transducer and activator of transcription 1-alpha/beta isoform X1 [K11220]
- Stat4 (107138552): signal transducer and activator of transcription 4 [K11222]
- Stat5a (107150571): signal transducer and activator of transcription 5A isoform X1 [K11223]
- 107150572: signal transducer and activator of transcription 5B isoform X1 [K11224]
- Stat6 (107140146): signal transducer and activator of transcription 6 isoform X1 [K11225]
- Nfatc2 (107137245): nuclear factor of activated T-cells, cytoplasmic 2 isoform X2 [K17332]
- Nfatc3 (107151069): nuclear factor of activated T-cells, cytoplasmic 3 [K17333]
- Gata3 (107150287): GATA-binding protein 3 [K17895]
- Prkcq (107150218): protein kinase C theta type isoform X1 [K18052; EC 2.7.11.13]
- Notch2 (107158599): neurogenic locus notch homolog protein 2 [K20994]
- Notch3 (107145027): neurogenic locus notch homolog protein 3 [K20995]
- Jag2 (107144970): protein jagged-2 [K21635]
